A KEGG organism pathway
Organism: Wolinella succinogenes (Prokaryotes > Bacteria > Campylobacterota > Wolinella)
The steps and any description are KEGG's general ones. This genome's genes are matched to them by orthology.

Reactions
L-Tyrosine <=> 3-(4-Hydroxyphenyl)pyruvate. L-Tyrosine + 2-Oxoglutarate <=> 3-(4-Hydroxyphenyl)pyruvate + L-Glutamate (R00734, EC 2.6.1.1, 2.6.1.9). Catalysed by aspartate aminotransferase: ASPB (WS0310); histidinol-phosphate aminotransferase: HISC (WS2000).

Compounds on the reference map, across all species
Pyruvate; Succinate; L-Tyrosine; Fumarate; Phenol; Acetoacetate; Succinate semialdehyde; 3,4-Dihydroxy-L-phenylalanine; Tyramine; Hydroquinone; Homogentisate; L-Noradrenaline; 2,5-Dihydroxybenzoate; 4-Hydroxyphenylacetate; L-Adrenaline; 4-Coumarate; Dopaquinone; 4-Maleylacetoacetate; 3,5-Diiodo-L-tyrosine; 4-Fumarylacetoacetate; 3,4-Dihydroxyphenylacetate; 3-(4-Hydroxyphenyl)pyruvate; Maleic acid; L-Dopachrome; Thyroxine; Rosmarinate; Maleylpyruvate; N-Methyltyramine; Triiodothyronine; 3-Fumarylpyruvate; 3-Iodo-L-tyrosine; 2-Oxohept-3-enedioate; 4-Chlorophenylacetate; Dopamine; 4-Hydroxyphenylacetaldehyde; (R)-3-(4-Hydroxyphenyl)lactate; 3,4-Dihydroxyphenylacetaldehyde; 3-(3,4-Dihydroxyphenyl)pyruvate; 5-Carboxy-2-oxohept-3-enedioate; 5,6-Dihydroxyindole-2-carboxylate; 5-Carboxymethyl-2-hydroxymuconate; 3-Amino-3-(4-hydroxyphenyl)propanoate; 2-Hydroxy-5-carboxymethylmuconate semialdehyde; 4-(L-Alanin-3-yl)-2-hydroxy-cis,cis-muconate 6-semialdehyde; 5-(L-Alanin-3-yl)-2-hydroxy-cis,cis-muconate 6-semialdehyde; 4-Hydroxyphenylacetyl-CoA; 2-Hydroxy-3-(4-hydroxyphenyl)propenoate; 3,4-Dihydroxyphenylethyleneglycol; 3,4-Dihydroxymandelaldehyde; 5,6-Dihydroxyindole; Indole-5,6-quinone; 3,4-Dihydroxymandelate; 3-Methoxy-4-hydroxyphenylacetaldehyde; Homovanillate; 3-Methoxy-4-hydroxyphenylglycolaldehyde; 3-Methoxy-4-hydroxymandelate; Gentisate aldehyde; 3-Methoxytyramine; L-Metanephrine; L-Normetanephrine; 3-Hydroxyphenylacetate; 3-Methoxy-4-hydroxyphenylethyleneglycol; 4-Hydroxyphenylacetylglutamic acid; p-Hydroxyphenylacetylglycine; 2-Hydroxyhepta-2,4-dienedioate; 2-Carboxy-2,3-dihydro-5,6-dihydroxyindole; 4-Hydroxyphenylethanol; Salidroside; Stizolobate; Stizolobinate; Hordenine; 2,4-Dihydroxyhept-2-enedioate; 3,4-Dihydroxyphenylpropanoate; Cysteinyldopa; Phaeomelanin; Eumelanin; 5,6-Indolequinone-2-carboxylic acid; (R)-3-(3,4-Dihydroxyphenyl)lactate; Atromentin

The pathway described above: Tyrosine metabolism - Wolinella succinogenes
KEGG pathway wsu00350
Class: Metabolism > Amino acid metabolism

Related pathways
Citrate cycle (TCA cycle); Phenylalanine metabolism; Phenylalanine, tyrosine and tryptophan biosynthesis; Pyruvate metabolism; Butanoate metabolism
